Pathway: Glycolysis / Gluconeogenesis - Peterkaempfera bronchialis
KEGG pathway stri00010
Organism: Peterkaempfera bronchialis (Prokaryotes > Bacteria > Actinomycetota > Peterkaempfera)
Genes are placed on KEGG's reference pathway by orthology. The organism may not use every step.
Class: Metabolism > Carbohydrate metabolism

Glycolysis (Embden-Meyerhof pathway), glucose => pyruvate (module M00001, complete in this genome)
(1) alpha-D-Glucose => alpha-D-Glucose 6-phosphate. ATP + alpha-D-Glucose <=> ADP + alpha-D-Glucose 6-phosphate (R01786, EC 2.7.1.2). Catalysed by glucokinase: C7M71_003635, C7M71_006420, C7M71_005040, C7M71_012985. Alternatively: Polyphosphate + alpha-D-Glucose <=> Polyphosphate + alpha-D-Glucose 6-phosphate (R02189, EC 2.7.1.63). Catalysed by polyphosphate glucokinase: C7M71_019370.
(2) alpha-D-Glucose 6-phosphate <=> D-Fructose 6-phosphate (R13199, EC 5.3.1.9). Catalysed by glucose-6-phosphate isomerase: C7M71_023480.
(3) D-Fructose 6-phosphate => D-Fructose 1,6-bisphosphate. ATP + D-Fructose 6-phosphate <=> ADP + D-Fructose 1,6-bisphosphate (R00756, EC 2.7.1.11). Catalysed by ATP-dependent phosphofructokinase / diphosphate-dependent phosphofructokinase: C7M71_001845, C7M71_006385.
(4) D-Fructose 1,6-bisphosphate <=> Glycerone phosphate + D-Glyceraldehyde 3-phosphate (R01068, EC 4.1.2.13). Catalysed by fructose-bisphosphate aldolase, class II: C7M71_014325, C7M71_017400.
(5) Glycerone phosphate <=> D-Glyceraldehyde 3-phosphate. D-Glyceraldehyde 3-phosphate <=> Glycerone phosphate (R01015, EC 5.3.1.1). Catalysed by triosephosphate isomerase (TIM): C7M71_023460.
(6) D-Glyceraldehyde 3-phosphate <=> 3-Phospho-D-glyceroyl phosphate. D-Glyceraldehyde 3-phosphate + Orthophosphate + NAD+ <=> 3-Phospho-D-glyceroyl phosphate + NADH + H+ (R01061, EC 1.2.1.12). Catalysed by glyceraldehyde 3-phosphate dehydrogenase (phosphorylating): gap (C7M71_023450), gap (C7M71_000330), gap (C7M71_030400).
(7) 3-Phospho-D-glyceroyl phosphate <=> 3-Phospho-D-glycerate. ATP + 3-Phospho-D-glycerate <=> ADP + 3-Phospho-D-glyceroyl phosphate (R01512, EC 2.7.2.3). Catalysed by phosphoglycerate kinase: pgk (C7M71_023455).
(8) 3-Phospho-D-glycerate <=> 2-Phospho-D-glycerate. 2-Phospho-D-glycerate <=> 3-Phospho-D-glycerate (R01518, EC 5.4.2.11). Catalysed by 2,3-bisphosphoglycerate-dependent phosphoglycerate mutase: C7M71_013270.
(9) 2-Phospho-D-glycerate <=> Phosphoenolpyruvate. 2-Phospho-D-glycerate <=> Phosphoenolpyruvate + H2O (R00658, EC 4.2.1.11). Catalysed by enolase 1/2/3: C7M71_019020, C7M71_030160, eno (C7M71_026895).
(10) Phosphoenolpyruvate => Pyruvate. ATP + Pyruvate <=> ADP + Phosphoenolpyruvate (R00200, EC 2.7.1.40). Catalysed by pyruvate kinase: pyk (C7M71_005785), pyk (C7M71_020960).

Gluconeogenesis, oxaloacetate => fructose-6P (module M00003, complete in this genome)
(1) Oxaloacetate => Phosphoenolpyruvate. GTP + Oxaloacetate <=> GDP + Phosphoenolpyruvate + CO2 (R00431, EC 4.1.1.32). Catalysed by phosphoenolpyruvate carboxykinase (GTP): C7M71_019200. Alternatively: ITP + Oxaloacetate <=> IDP + Phosphoenolpyruvate + CO2 (R00726, EC 4.1.1.32). Catalysed by phosphoenolpyruvate carboxykinase (GTP): C7M71_019200.
(2) Phosphoenolpyruvate <=> 2-Phospho-D-glycerate. Reaction R00658 (C7M71_019020, C7M71_030160, eno), as in step 9 of module M00001.
(3) 2-Phospho-D-glycerate <=> 3-Phospho-D-glycerate. Reaction R01518 (C7M71_013270), as in step 8 of module M00001.
(4) 3-Phospho-D-glycerate <=> 3-Phospho-D-glyceroyl phosphate. Reaction R01512 (pgk), as in step 7 of module M00001.
(5) 3-Phospho-D-glyceroyl phosphate <=> D-Glyceraldehyde 3-phosphate. Reaction R01061 (gap), as in step 6 of module M00001.
(6) D-Glyceraldehyde 3-phosphate <=> Glycerone phosphate. Reaction R01015 (C7M71_023460), as in step 5 of module M00001.
(7) Glycerone phosphate + D-Glyceraldehyde 3-phosphate <=> D-Fructose 1,6-bisphosphate. Reaction R01068 (C7M71_014325, C7M71_017400), as in step 4 of module M00001.
(8) D-Fructose 1,6-bisphosphate => D-Fructose 6-phosphate. D-Fructose 1,6-bisphosphate + H2O <=> D-Fructose 6-phosphate + Orthophosphate (R00762, EC 3.1.3.11). Catalysed by fructose-1,6-bisphosphatase II: glpX (C7M71_019335).

Pyruvate oxidation, pyruvate => acetyl-CoA (module M00307, complete in this genome)
(1) Pyruvate + Thiamin diphosphate => 2-(alpha-Hydroxyethyl)thiamine diphosphate. Pyruvate + Thiamin diphosphate <=> 2-(alpha-Hydroxyethyl)thiamine diphosphate + CO2 (R00014, EC 1.2.4.1). Catalysed by pyruvate dehydrogenase E1 component: aceE (C7M71_008280).
(2) 2-(alpha-Hydroxyethyl)thiamine diphosphate + Enzyme N6-(lipoyl)lysine <=> [Dihydrolipoyllysine-residue acetyltransferase] S-acetyldihydrolipoyllysine + Thiamin diphosphate (R03270, EC 1.2.4.1). Catalysed by pyruvate dehydrogenase E1 component: aceE.
(3) [Dihydrolipoyllysine-residue acetyltransferase] S-acetyldihydrolipoyllysine <=> Acetyl-CoA + Enzyme N6-(dihydrolipoyl)lysine. Acetyl-CoA + Enzyme N6-(dihydrolipoyl)lysine <=> CoA + [Dihydrolipoyllysine-residue acetyltransferase] S-acetyldihydrolipoyllysine (R02569, EC 2.3.1.12). Catalysed by pyruvate dehydrogenase E2 component (dihydrolipoyllysine-residue acetyltransferase): sucB (C7M71_006670).
* Alternative to steps 1-3: Pyruvate => Acetyl-CoA. Pyruvate + CoA + NAD+ <=> Acetyl-CoA + CO2 + NADH + H+ (R00209, EC 1.2.1.104). Catalysed by pyruvate dehydrogenase E1 component: aceE; dihydrolipoyl dehydrogenase: lpdA (C7M71_018375), lpdA (C7M71_006665); pyruvate dehydrogenase E2 component (dihydrolipoyllysine-residue acetyltransferase): sucB. Alternatively: 2 Reduced ferredoxin + Acetyl-CoA + CO2 + 2 H+ <=> 2 Oxidized ferredoxin + Pyruvate + CoA (R01196, EC 1.2.7.11). Catalysed by 2-oxoglutarate/2-oxoacid ferredoxin oxidoreductase subunit alpha: C7M71_024695; 2-oxoglutarate/2-oxoacid ferredoxin oxidoreductase subunit beta: C7M71_024700, C7M71_018020.
(4) Enzyme N6-(dihydrolipoyl)lysine <=> Enzyme N6-(lipoyl)lysine. Enzyme N6-(dihydrolipoyl)lysine + NAD+ <=> Enzyme N6-(lipoyl)lysine + NADH + H+ (R07618, EC 1.8.1.4). Catalysed by dihydrolipoyl dehydrogenase: lpdA.

Further reactions
* alpha-D-Glucose <=> beta-D-Glucose (R01602, EC 5.1.3.3). Catalysed by aldose 1-epimerase: C7M71_014340, C7M71_003920, C7M71_002930, C7M71_028995.
* beta-D-Glucose => beta-D-Glucose 6-phosphate. ATP + beta-D-Glucose <=> ADP + beta-D-Glucose 6-phosphate (R01600, EC 2.7.1.2). Catalysed by glucokinase: C7M71_003635, C7M71_006420, C7M71_005040, C7M71_012985.
* beta-D-Glucose => beta-D-Glucose 6-phosphate. Polyphosphate + beta-D-Glucose <=> Polyphosphate + beta-D-Glucose 6-phosphate (R02187, EC 2.7.1.63). Catalysed by polyphosphate glucokinase: C7M71_019370.
* alpha-D-Glucose 6-phosphate <=> beta-D-Glucose 6-phosphate (R02739, EC 5.3.1.9). Catalysed by glucose-6-phosphate isomerase: C7M71_023480.
* alpha-D-Glucose 6-phosphate <=> beta-D-Fructose 6-phosphate (R02740, EC 5.3.1.9). Catalysed by glucose-6-phosphate isomerase: C7M71_023480.
* D-Fructose 6-phosphate <=> D-Fructose 1,6-bisphosphate. Diphosphate + D-Fructose 6-phosphate <=> Orthophosphate + D-Fructose 1,6-bisphosphate (R00764, EC 2.7.1.90). Catalysed by ATP-dependent phosphofructokinase / diphosphate-dependent phosphofructokinase: C7M71_001845, C7M71_006385.
* Pyruvate <=> Phosphoenolpyruvate. ATP + Pyruvate + Orthophosphate <=> AMP + Phosphoenolpyruvate + Diphosphate (R00206, EC 2.7.9.1). Catalysed by pyruvate, orthophosphate dikinase: C7M71_008555.
* Acetate => Acetyl-CoA. ATP + Acetate + CoA <=> AMP + Diphosphate + Acetyl-CoA (R00235, EC 6.2.1.1). Catalysed by acetyl-CoA synthetase: C7M71_005255, acs (C7M71_016720), C7M71_005420.
* Acetaldehyde <=> Acetate. Acetaldehyde + NAD+ + H2O <=> Acetate + NADH + H+ (R00710, EC 1.2.1.3). Catalysed by aldehyde dehydrogenase (NAD+): C7M71_011010, C7M71_029985.
* Acetaldehyde <=> Acetate. Acetaldehyde + NADP+ + H2O <=> Acetate + NADPH + H+ (R00711, EC 1.2.1.-). Catalysed by aldehyde dehydrogenase: C7M71_027390.
* Ethanol <=> Acetaldehyde. Ethanol + NAD+ <=> Acetaldehyde + NADH + H+ (R00754, EC 1.1.1.1). Catalysed by alcohol dehydrogenase, propanol-preferring: C7M71_018165, C7M71_003940.
* D-Glucose 1-phosphate <=> alpha-D-Glucose 6-phosphate (R00959, EC 5.4.2.2). Catalysed by phosphoglucomutase: C7M71_027210.
* D-Glucose => alpha-D-Glucose 6-phosphate. Protein N(pi)-phospho-L-histidine + D-Glucose <=> Protein histidine + alpha-D-Glucose 6-phosphate (R02738, EC 2.7.1.199). Catalysed by sugar PTS system EIIA component: C7M71_003170.
* Salicin => Salicin 6-phosphate. Protein N(pi)-phospho-L-histidine + Salicin <=> Protein histidine + Salicin 6-phosphate (R04394, EC 2.7.1.-). Catalysed by sugar PTS system EIIA component: C7M71_003170.
* Salicin 6-phosphate => beta-D-Glucose 6-phosphate. Salicin 6-phosphate + H2O <=> Salicyl alcohol + beta-D-Glucose 6-phosphate (R05134, EC 3.2.1.86). Catalysed by 6-phospho-beta-glucosidase: C7M71_009265.
* Arbutin => Arbutin 6-phosphate. Protein N(pi)-phospho-L-histidine + Arbutin <=> Protein histidine + Arbutin 6-phosphate (R05132, EC 2.7.1.-). Catalysed by sugar PTS system EIIA component: C7M71_003170.
* Arbutin 6-phosphate => beta-D-Glucose 6-phosphate. Arbutin 6-phosphate + H2O <=> Hydroquinone + beta-D-Glucose 6-phosphate (R05133, EC 3.2.1.86). Catalysed by 6-phospho-beta-glucosidase: C7M71_009265.

Modules complete in this genome
* Glycolysis, core module involving three-carbon compounds (M00002)
* Gluconeogenesis, oxaloacetate => fructose-6P (M00003)
* Glycolysis (Embden-Meyerhof pathway), glucose => pyruvate (M00001)
* Pyruvate oxidation, pyruvate => acetyl-CoA (M00307)
